# Protein homeostasis > ubiquitin-proteasome system > membrane-associated protein degradation > ER-associated protein degradation (ERAD) > HRD1 E3 ubiquitin ligase complex > substrate recruitment component OS9

Organism: Punica granatum
Source: MapMan bin assignment (PLAZA 5.0)

Genes assigned to this bin (1):
- PGR142G4414

Identifier: 19.2.4.2.1.4
Parent bin: Protein homeostasis > ubiquitin-proteasome system > membrane-associated protein degradation > ER-associated protein degradation (ERAD) > HRD1 E3 ubiquitin ligase complex
